Organism: Salipaludibacillus LMS25, genome GCF_024362805.1 (Bacilli); 4 of 5 orthologous groups of one pathway present.

- DeoD, Purine-nucleoside phosphorylase (COG0813; EC 2.4.2.1): MM221_RS17630 (WP_255235546.1, 235 aa)
- XapA, Purine nucleoside phosphorylase (COG0005; EC 2.4.2.1): MM221_RS09985 (WP_255237986.1, 272 aa), MM221_RS18900 (WP_255235776.1, 273 aa)
- Apt, Adenine/guanine phosphoribosyltransferases (COG0503; EC 2.4.2.7): MM221_RS09140 (WP_255237858.1, 271 aa), MM221_RS17295 (WP_255235484.1, 170 aa), MM221_RS18830 (WP_255235762.1, 194 aa)
- HptA, Hypoxanthine-guanine phosphoribosyltransferase (COG0634; EC 2.4.2.8): MM221_RS09250 (WP_255237876.1, 179 aa)
Not found in this genome: Hpt1 (COG2236)

Pathway or system: Purine salvage.
